One subsystem of EMBL GEMs Agrobacterium vitis S4, a genome-scale metabolic model of Agrobacterium vitis S4: 11 reactions and 23 genes.
The model file names no subsystems; reactions are grouped by the subsystem or pathway that their identifiers have in BiGG, VMH, KEGG or MetaCyc, so a group may be only a fragment of its pathway.

1. Alanyl aminopeptidase (cys-gly), EC 3.4.13.18
   Cys-Gly + H2O => L-Cysteine + Glycine  (cytosol)
   Genes: WP_012654718.1 or WP_015915405.1 or WP_015915530.1 or WP_015918496.1

2. Cysteine Desulfhydrase, EC 4.4.1.8
   L-Cysteine + H2O => Hydrogen sulfide + Ammonium + Pyruvate  (cytosol)
   Genes: WP_012654044.1 or WP_012654146.1 or WP_015916249.1

3. Cysteine synthase, EC 2.5.1.65
   O-Acetyl-L-serine + Hydrogen sulfide => Acetate + L-Cysteine + H+  (cytosol)
   Genes: WP_012653579.1 or WP_012654775.1 or WP_015915768.1

4. Cysteine desulfurase
   L-Cysteine => L-Alanine + Sulfur  (cytosol)
   Genes: WP_015918496.1

5. Sulfate adenyltransferase, EC 2.7.7.4
   ATP + GTP + H2O + Sulfate => Adenosine 5'-phosphosulfate + GDP + Phosphate + Diphosphate  (cytosol)
   Genes: WP_015915721.1 or (WP_015915224.1 and WP_041696300.1)

6. Adenylyl-sulfate kinase, EC 2.7.1.25
   Adenosine 5'-phosphosulfate + ATP => ADP + H+ + 3'-Phosphoadenylyl sulfate  (cytosol)
   Genes: WP_012654199.1 or WP_015916940.1

7. Phosphoadenylyl-sulfate reductase (thioredoxin), EC 1.8.4.8
   3'-Phosphoadenylyl sulfate + Reduced thioredoxin => 2 H+ + Adenosine 3',5'-bisphosphate + Sulfite + Oxidized thioredoxin  (cytosol)
   Genes: WP_012654522.1

8. 3',5'-bisphosphate nucleotidase, EC 3.1.3.7
   H2O + Adenosine 3',5'-bisphosphate => AMP + Phosphate  (cytosol)
   Genes: WP_015915060.1 or WP_015916336.1 or WP_015916941.1

9. Phosphoadenylyl-sulfate reductase (glutaredoxin), EC 1.8.4.8
   Glutaredoxin (reduced) + 3'-Phosphoadenylyl sulfate => Glutaredoxin (oxidized) + 2 H+ + Adenosine 3',5'-bisphosphate + Sulfite  (cytosol)
   Genes: WP_015917278.1

10. Serine O-acetyltransferase, EC 2.3.1.30
   Acetyl-CoA + L-Serine <=> O-Acetyl-L-serine + CoA  (cytosol)
   Genes: WP_015916164.1 or WP_015916244.1

11. O-acetyl-L-serine sulfhydrylase, EC 2.5.1.47
   O-Acetyl-L-serine + Thiosulfate => Acetate + S-Sulfo-L-cysteine  (cytosol)
   Genes: WP_015914942.1

Subsystem: Cysteine Metabolism